PpGpp biosynthesis in Orlajensenia leifsoniae

Class: Purine metabolism. Proteins placed by automatic annotation (unreviewed entries).

Sub-pathway: ppGpp from GTP
Step 1 of 2: GTP diphosphokinase (EC 2.7.6.5). Genes: E4M00_05455 (A0A4Y9R2R5)
  GTP + ATP = guanosine 3'-diphosphate 5'-triphosphate + AMP [RHEA:22088]
